IMP biosynthesis via salvage pathway in Paenibacillus curdlanolyticus YK9

Class: Purine metabolism. Proteins placed by automatic annotation (unreviewed entries).

Sub-pathway: IMP from hypoxanthine
Step 1 of 1: hypoxanthine phosphoribosyltransferase (EC 2.4.2.8). Genes: PaecuDRAFT_2122 (E0I8Y8)
  IMP + diphosphate = hypoxanthine + 5-phospho-alpha-D-ribose 1-diphosphate [RHEA:17973]
  GMP + diphosphate = guanine + 5-phospho-alpha-D-ribose 1-diphosphate [RHEA:25424]
